Organism: Paenibacillus rigui. Proteins placed by automatic annotation (unreviewed entries).

Member: ribonucleoside-diphosphate reductase (EC 1.17.4.1). Genes: CF651_17170 (A0A229UP57), CF651_17180 (A0A229UR01)
  a 2'-deoxyribonucleoside 5'-diphosphate + [thioredoxin]-disulfide + H2O = a ribonucleoside 5'-diphosphate + [thioredoxin]-dithiol [RHEA:23252]

Pathway: DNA replication (genetic information processing) in Paenibacillus rigui.
